(deoxy)ribose phosphate degradation

Organism: Solanum tuberosum
Source: PotatoCyc_SGN Gramene table (computationally predicted pathway/genome database)

Identifier: DRIBOPMET-PWY
Pathway class: Nucleoside and Nucleotide Degradation
Expected taxonomic range: Bacteria
Evidence in the reference record: computational

Reactions in order:
1. H+ + H2O + 2'-deoxycytidine => 2'-deoxyuridine + ammonium (EC 3.5.4.5; CYTIDEAM-RXN)
   enzyme: CYTIDINE DEAMINASE, encoded by SGNU271486, SGNU271485, SGNU270522
2. 2'-deoxyuridine + phosphate => 2-deoxy-α-D-ribose 1-phosphate + uracil (EC 2.4.2.3, 2.4.2.2; URA-PHOSPH-RXN)
   no enzyme is linked to this step in the database
3. phosphate + thymidine <=> 2-deoxy-α-D-ribose 1-phosphate + thymine (EC 2.4.2.2, 2.4.2.4; THYM-PHOSPH-RXN)
   no enzyme is linked to this step in the database
4. 2-deoxy-α-D-ribose 1-phosphate => 2-deoxy-D-ribose 5-phosphate (EC 5.4.2.7; D-PPENTOMUT-RXN)
   no enzyme is linked to this step in the database
   follows step 2
5. 2-deoxy-D-ribose 5-phosphate => D-glyceraldehyde 3-phosphate + acetaldehyde (EC 4.1.2.4; DEOXYRIBOSE-P-ALD-RXN)
   no enzyme is linked to this step in the database
6. H+ + H2O + cytidine => uridine + ammonium (EC 3.5.4.5; CYTIDEAM2-RXN)
   enzyme: CYTIDINE DEAMINASE, encoded by SGNU271486, SGNU271485, SGNU270522
7. phosphate + uridine => α-D-ribose-1-phosphate + uracil (EC 2.4.2.2, 2.4.2.3; URPHOS-RXN)
   no enzyme is linked to this step in the database
8. α-D-ribose-1-phosphate => D-ribose 5-phosphate (EC 5.4.2.7; PPENTOMUT-RXN)
   no enzyme is linked to this step in the database
9. D-sedoheptulose 7-phosphate + D-glyceraldehyde 3-phosphate <=> D-ribose 5-phosphate + D-xylulose 5-phosphate (EC 2.2.1.1; 1TRANSKETO-RXN)
   enzyme: TRANSKETOLASE, encoded by SGNU268937, SGNU268935

Genes (5): SGNU271486, SGNU271485, SGNU270522, SGNU268937, SGNU268935
